Organism: Stylophora pistillata. Proteins placed by automatic annotation (unreviewed entries).

Member: adrenodoxin-NADP(+) reductase (EC 1.18.1.6). Genes: FDXR (AWC38_SpisGene3324, A0A2B4SR94)
  2 reduced [adrenodoxin] + NADP(+) + H(+) = 2 oxidized [adrenodoxin] + NADPH [RHEA:42312]

Pathway: cholesterol metabolism (steroid metabolism) in Stylophora pistillata.
